Organism: Capsicum annuum
Source: MapMan bin assignment (PLAZA 5.0)

Genes assigned to this bin (3):
- CAN.G311.108
- CAN.G809.79
- CAN.G1360.9

MapMan bin: Protein homeostasis > proteolysis > metallopeptidase activities > FtsH endopeptidase activities > FtsH plastidial protease complexes > component FtsH1/2/5/6/8
Identifier: 19.4.5.8.2.1
Parent bin: Protein homeostasis > proteolysis > metallopeptidase activities > FtsH endopeptidase activities > FtsH plastidial protease complexes
